Selenocysteinyl-tRNA(Sec) biosynthesis in Opisthorchis viverrini

Class: Aminoacyl-tRNA biosynthesis. Proteins placed by automatic annotation (unreviewed entries).

Sub-pathway: selenocysteinyl-tRNA(Sec) from L-seryl-tRNA(Sec) (archaeal/eukaryal route)
Step 2 of 2: O-phospho-L-seryl-tRNA(Sec):L-selenocysteinyl-tRNA synthase (EC 2.9.1.2). Genes: T265_06515 (A0A075ADS6), X801_08718 (A0A1S8WLZ3)
  O-phospho-L-seryl-tRNA(Sec) + selenophosphate + H2O = L-selenocysteinyl-tRNA(Sec) + 2 phosphate [RHEA:25041]
